beta-Lactam resistance - Paraglaciecola sp. T6c
KEGG pathway pat01501
Organism: Paraglaciecola sp. T6c (Prokaryotes > Bacteria > other Gammaproteobacteria > Paraglaciecola)
Projected from a reference pathway through KEGG orthologs, so not all of it need apply to this organism.
Class: Human Diseases > Drug resistance: antimicrobial

## Interactions and regulation (reference wiring, genes placed by orthology)
- Key: -> activation, -| inhibition, => induced expression, =| repressed expression, --- binding, -+- dissociation, ..> indirect effect, -/- lost interaction, ... state change.
- Patl_3874 [ampC] -| beta-Lactam antibiotics
- beta-Lactam antibiotics -| Patl_0723 [mrcA]; Patl_1560 [mrdA]; Patl_3525 [ftsI]; the complex of Patl_1037 [acrB]/Patl_2230 [acrB]/Patl_3799 [acrB] + Patl_1036 [acrA]/Patl_2229 [acrA]/Patl_3800 [acrA] + Patl_0430 [tolC]/Patl_3599 [oprM]/Patl_3798 [oprM]
- beta-Lactam antibiotics -> Patl_3834 [ampG] (indirect effect)
- Patl_3834 [ampG] -> Patl_1716 [nagZ]/Patl_4162 [nagZ] (indirect effect)

## Genes
- Patl_3834: major facilitator superfamily MFS_1 [K08218]
- Patl_1716: beta-N-acetylhexosaminidase [K01207; EC 3.2.1.52]
- Patl_4162: glycoside hydrolase, family 3-like protein [K01207; EC 3.2.1.52]
- Patl_3874: beta-lactamase [K01467; EC 3.5.2.6]
- Patl_1036: efflux transporter, RND family, MFP subunit [K03585]
- Patl_2229: efflux transporter, RND family, MFP subunit [K03585]
- Patl_3800: efflux transporter, RND family, MFP subunit [K03585]
- Patl_1037: acriflavin resistance protein [K18138]
- Patl_2230: acriflavin resistance protein [K18138]
- Patl_3799: transporter, hydrophobe/amphiphile efflux-1 (HAE1) family [K18138]
- Patl_3599: RND efflux system, outer membrane lipoprotein, NodT family [K18139]
- Patl_3798: RND efflux system, outer membrane lipoprotein, NodT family [K18139]
- Patl_0430: type I secretion outer membrane protein, TolC family [K12340]
- Patl_0723: penicillin-binding protein, 1A family [K05366; EC 2.4.99.28, 3.4.16.4]
- Patl_1560: peptidoglycan glycosyltransferase [K05515; EC 3.4.16.4]
- Patl_3525: peptidoglycan synthetase FtsI [K03587; EC 3.4.16.4]
